MapMan bin: RNA biosynthesis > RNA polymerase II-dependent transcription > transcription initiation > TATA box-binding protein (TBP) regulation > NC2 regulator heterodimer > component alpha
Species: Solanum tuberosum
Database: MapMan bin assignment (Mercator4 v7, UniTato)
Identifier: 14.3.3.6.1.1
Parent bin: RNA biosynthesis > RNA polymerase II-dependent transcription > transcription initiation > TATA box-binding protein (TBP) regulation > NC2 regulator heterodimer

Genes assigned to this bin (2):
- Soltu.DM.01G035890
- Soltu.DM.11G025180
